# RNA processing > RNA surveillance > mRNA deadenylation-dependent decay > mRNA decay factor (PAT1)

Organism: Zostera marina
Source: MapMan bin assignment (PLAZA 5.0)

Genes assigned to this bin (2):
- Zosma03g24010
- Zosma04g06490

Identifier: 16.4.2.5
Parent bin: RNA processing > RNA surveillance > mRNA deadenylation-dependent decay
